Organism: Sphingobacterium puteale. Proteins placed by automatic annotation (unreviewed entries).

Other members. Genes: treZ (D7322_20695, A0A420VTZ3)

Pathway: trehalose biosynthesis (glycan biosynthesis) in Sphingobacterium puteale.
